Histidine metabolism - Tenacibaculum platacis
KEGG pathway tplt00340
Organism: Tenacibaculum platacis (Prokaryotes > Bacteria > Bacteroidota > Tenacibaculum)
Projected from a reference pathway through KEGG orthologs, so not all of it need apply to this organism.
Only part of this genome's gene assignments is listed here.
Class: Metabolism > Amino acid metabolism

Histidine biosynthesis, PRPP => histidine (module M00026, complete in this genome)
(1) 5-Phospho-alpha-D-ribose 1-diphosphate <=> 1-(5-Phospho-D-ribosyl)-ATP. 1-(5-Phospho-D-ribosyl)-ATP + Diphosphate <=> ATP + 5-Phospho-alpha-D-ribose 1-diphosphate (R01071, EC 2.4.2.17). Catalysed by ATP phosphoribosyltransferase: hisG (T19A05C_0638).
(2) 1-(5-Phospho-D-ribosyl)-ATP => Phosphoribosyl-AMP. 1-(5-Phospho-D-ribosyl)-ATP + H2O <=> Phosphoribosyl-AMP + Diphosphate (R04035, EC 3.6.1.31). Catalysed by phosphoribosyl-AMP cyclohydrolase / phosphoribosyl-ATP pyrophosphohydrolase: hisI (T19A05C_0629).
(3) Phosphoribosyl-AMP => 5-(5-Phospho-D-ribosylaminoformimino)-1-(5-phosphoribosyl)-imidazole-4-carboxamide. Phosphoribosyl-AMP + H2O <=> 5-(5-Phospho-D-ribosylaminoformimino)-1-(5-phosphoribosyl)-imidazole-4-carboxamide (R04037, EC 3.5.4.19). Catalysed by phosphoribosyl-AMP cyclohydrolase / phosphoribosyl-ATP pyrophosphohydrolase: hisI.
(4) 5-(5-Phospho-D-ribosylaminoformimino)-1-(5-phosphoribosyl)-imidazole-4-carboxamide => N-(5'-Phospho-D-1'-ribulosylformimino)-5-amino-1-(5''-phospho-D-ribosyl)-4-imidazolecarboxamide. Reaction R04640.
(5) N-(5'-Phospho-D-1'-ribulosylformimino)-5-amino-1-(5''-phospho-D-ribosyl)-4-imidazolecarboxamide => D-erythro-1-(Imidazol-4-yl)glycerol 3-phosphate. N-(5'-Phospho-D-1'-ribulosylformimino)-5-amino-1-(5''-phospho-D-ribosyl)-4-imidazolecarboxamide + L-Glutamine <=> D-erythro-1-(Imidazol-4-yl)glycerol 3-phosphate + 1-(5'-Phosphoribosyl)-5-amino-4-imidazolecarboxamide + L-Glutamate (R04558, EC 4.3.2.10). Catalysed by imidazole glycerol-phosphate synthase subunit HisF: hisF (T19A05C_0631), hisF (T19A05C_1408); imidazole glycerol-phosphate synthase subunit HisH: hisH (T19A05C_0634), hisH (T19A05C_1409).
(6) D-erythro-1-(Imidazol-4-yl)glycerol 3-phosphate => 3-(Imidazol-4-yl)-2-oxopropyl phosphate. D-erythro-1-(Imidazol-4-yl)glycerol 3-phosphate <=> 3-(Imidazol-4-yl)-2-oxopropyl phosphate + H2O (R03457, EC 4.2.1.19). Catalysed by imidazoleglycerol-phosphate dehydratase / histidinol-phosphatase: hisB (T19A05C_0635).
(7) 3-(Imidazol-4-yl)-2-oxopropyl phosphate <=> L-Histidinol phosphate. L-Histidinol phosphate + 2-Oxoglutarate <=> 3-(Imidazol-4-yl)-2-oxopropyl phosphate + L-Glutamate (R03243, EC 2.6.1.9). Catalysed by histidinol-phosphate aminotransferase: hisC (T19A05C_0636).
(8) L-Histidinol phosphate => L-Histidinol. L-Histidinol phosphate + H2O <=> L-Histidinol + Orthophosphate (R03013, EC 3.1.3.15). Catalysed by imidazoleglycerol-phosphate dehydratase / histidinol-phosphatase: hisB.
(9) L-Histidinol => L-Histidinal. L-Histidinol + NAD+ <=> L-Histidinal + NADH + H+ (R03012, EC 1.1.1.23). Catalysed by histidinol dehydrogenase: hisD (T19A05C_0637).
(10) L-Histidinal => L-Histidine. L-Histidinal + H2O + NAD+ <=> L-Histidine + NADH + H+ (R01163, EC 1.1.1.23). Catalysed by histidinol dehydrogenase: hisD.

Histidine degradation, histidine => N-formiminoglutamate => glutamate (module M00045, partly present)
(1) L-Histidine => Urocanate. L-Histidine <=> Urocanate + Ammonia (R01168, EC 4.3.1.3). Catalysed by histidine ammonia-lyase: hutH (T19A05C_3186).
(2) Urocanate => 4-Imidazolone-5-propanoate. 4-Imidazolone-5-propanoate <=> Urocanate + H2O (R02914, EC 4.2.1.49). Catalysed by urocanate hydratase: hutU (T19A05C_3187).
(3) 4-Imidazolone-5-propanoate => N-Formimino-L-glutamate. 4-Imidazolone-5-propanoate + H2O <=> N-Formimino-L-glutamate (R02288, EC 3.5.2.7). Catalysed by imidazolonepropionase: hutI (T19A05C_0346).
(4) N-Formimino-L-glutamate => N-Formyl-L-glutamate. Reaction R02286.
(5) N-Formyl-L-glutamate => L-Glutamate. Reaction R00525.

Further reactions
* Imidazole-4-acetaldehyde => Imidazole-4-acetate. Imidazole-4-acetaldehyde + NAD+ + H2O <=> Imidazole-4-acetate + NADH + H+ (R04065, EC 1.2.1.3). Catalysed by aldehyde dehydrogenase (NAD+): aldH (T19A05C_0090), aldH (T19A05C_1593).
* L-Histidine => Histamine. L-Histidine <=> Histamine + CO2 (R01167, EC 4.1.1.22). Catalysed by histidine decarboxylase: hdc (T19A05C_1363).

Modules complete in this genome
* Histidine biosynthesis, PRPP => histidine (M00026)
